Organism: Pipra filicauda. Proteins placed by automatic annotation (unreviewed entries).

Member: ribonucleoside-diphosphate reductase (EC 1.17.4.1). Genes: RRM1 (A0A6J2GIK3)
  a 2'-deoxyribonucleoside 5'-diphosphate + [thioredoxin]-disulfide + H2O = a ribonucleoside 5'-diphosphate + [thioredoxin]-dithiol [RHEA:23252]

Pathway: DNA replication (genetic information processing) in Pipra filicauda.
